Protein modification > lipidation > glycophosphatidylinositol (GPI) anchor addition > GPI transamidase complex > component PIG-S
Trifolium pratense, MapMan bin assignment (PLAZA 5.0)

Identifier: 18.3.4.2.2
Parent bin: Protein modification > lipidation > glycophosphatidylinositol (GPI) anchor addition > GPI transamidase complex

Genes assigned to this bin (2):
- TPR.G39542
- TPR.G6452
